Organism: Paracellulophaga baltica. Proteins placed by automatic annotation (unreviewed entries).

Member: ethanolamine ammonia-lyase (EC 4.3.1.7). Genes: eutC (SAMN04487992_102250, A0A1G7ED46), eutB (SAMN04487992_102251, A0A1G7EDB2)
  ethanolamine = acetaldehyde + NH4(+) [RHEA:15313]

Pathway: ethanolamine degradation (amine and polyamine degradation) in Paracellulophaga baltica.
